phosphatidylcholine biosynthesis III

Organism: Manihot esculenta
Source: CassavaCyc table of unknown date (computationally predicted pathway/genome database)

Identifier: PWY4FS-3
Pathway class: Phosphatidylcholine Biosynthesis
Evidence in the reference record: experimental
References: PMID 16666464, 16666397, 7998981

Summary (from the reference record of this pathway):
Phosphatidylcholine is one of the major constituents of membrane phospholipids (see superpathway of phospholipid biosynthesis II (plants)). The phosphatidylcholine biosynthetic pathways vary among different organisms. There are at least four alternative routes have been reported in plants. Two additional routes were reported in animals[PMID 438165] and bacteria[PMID 10858449]. 1) The Kennedy pathway (phosphatidylcholine biosynthesis I) depends on choline kinase and on the availability of choline. 2) The second pathway (phosphatidylcholine biosynthesis II) depends on three consecutive N-methylation steps that are carried out on phospho-bases, phosphoethanolamine, phospho-N-methylethanolamine, and phospho-N-dimethylethanolamine. 3) The third pathway (depicted here) depends on an initial N-methylation with phospho-base phosphoethanolamine, and followed by two downstream N-methylations on phosphatidyl-bases, phosphatidyl-N-methylethanolamine and phosphatidyl-N-dimethylethanolamine. In plants, phosphatidyl-N-methylethanolamine is believed to be derived from CDP-methylethanolamine, whereas in animals, it is a direct methylation product from phosphatidylethanolamine[PMID 438165]. 4) The forth pathway (phosphatidylcholine biosynthesis IV) depends on two N-methylations with phospho-base phosphoethanolamine and phospho-N-methylethanolamine, followed by a downstream N-methylation on phosphatidyl-base phosphatidyl-N-dimethylethanolamine. Radio tracer experiments with crude cell extracts suggested such a pathway in soybean and carrot [PMID 16666464].

Reactions in order:
1. S-adenosyl-L-methionine + O-phosphoethanolamine => H+ + S-adenosyl-L-homocysteine + N-methylethanolamine phosphate (EC 2.1.1.103; 2.1.1.103-RXN)
   enzyme: phosphoethanolamine N-methyltransferase, encoded by Manes.03G163500, Manes.06G007100, Manes.08G056400, Manes.10G026200, Manes.14G171000, Manes.15G041600, Manes.17G110500
2. H+ + N-methylethanolamine phosphate + CTP => CDP-N-methylethanolamine + diphosphate (EC 2.7.7.57; 2.7.7.57-RXN)
   no enzyme is linked to this step in the database
3. CDP-N-methylethanolamine + a 1,2-diacyl-sn-glycerol => a phosphatidyl-N-methylethanolamine + CMP + H+ (EC 2.7.8; RXN4FS-1)
   no enzyme is linked to this step in the database
4. S-adenosyl-L-methionine + a phosphatidyl-N-methylethanolamine => a phosphatidyl-N-dimethylethanolamine + H+ + S-adenosyl-L-homocysteine (EC 2.1.1.71; 2.1.1.71-RXN)
   enzyme: phosphatidyl-N-methylethanolamine N-methyltransferase, encoded by Manes.04G102300
5. S-adenosyl-L-methionine + a phosphatidyl-N-dimethylethanolamine => a phosphatidylcholine + S-adenosyl-L-homocysteine + H+ (EC 2.1.1.71; RXN4FS-2)
   enzyme: phosphatidyl-N-dimethylethanolamine N-methyltransferase, encoded by Manes.04G102300

Genes (8): Manes.03G163500, Manes.06G007100, Manes.08G056400, Manes.10G026200, Manes.14G171000, Manes.15G041600, Manes.17G110500, Manes.04G102300
